Alpha-glycerophosphate cycle in Solenopsis invicta

Class: Phospholipid metabolism. Proteins placed by automatic annotation (unreviewed entries).

Member: glycerol-3-phosphate dehydrogenase (NAD(+)) (EC 1.1.1.8). Genes: A0A8F0WQE7
  sn-glycerol 3-phosphate + NAD(+) = dihydroxyacetone phosphate + NADH + H(+) [RHEA:11092]
